Organism: Setaria viridis
Source: MapMan bin assignment (PLAZA 5.0)

Genes assigned to this bin (1):
- LOC117848869 (serine/threonine-protein kinase STN7, chloroplastic)

MapMan bin: Photosynthesis > photophosphorylation > photosystem II > photosynthetic acclimation > regulatory phosphorylation > protein kinase (STN7)
Identifier: 1.1.1.5.1.1
Parent bin: Photosynthesis > photophosphorylation > photosystem II > photosynthetic acclimation > regulatory phosphorylation
